4-amino-4-deoxy-alpha-L-arabinose undecaprenyl phosphate biosynthesis in Klebsiella terrigena

Class: Glycolipid biosynthesis. Proteins placed by automatic annotation (unreviewed entries).

Sub-pathway: 4-amino-4-deoxy-alpha-L-arabinose undecaprenyl phosphate from UDP-4-deoxy-4-formamido-beta-L-arabinose and undecaprenyl phosphate
Step 1 of 2: undecaprenyl-phosphate 4-deoxy-4-formamido-L-arabinose transferase (EC 2.4.2.53). Genes: arnC (NCTC9997_00580, A0A485CQC5)
  UDP-4-deoxy-4-formamido-beta-L-arabinose + di-trans,octa-cis-undecaprenyl phosphate = 4-deoxy-4-formamido-alpha-L-arabinopyranosyl di-trans,octa-cis-undecaprenyl phosphate + UDP [RHEA:27722]
Step 2 of 2: 4-deoxy-4-formamido-L-arabinose-phosphoundecaprenol deformylase (EC 3.5.1.n3). Genes: arnD (NCTC9997_00582, A0A485CQB2)
  4-deoxy-4-formamido-alpha-L-arabinopyranosyl di-trans,octa-cis-undecaprenyl phosphate + H2O = 4-amino-4-deoxy-alpha-L-arabinopyranosyl di-trans,octa-cis-undecaprenyl phosphate + formate [RHEA:27734]
